glyoxylate cycle

Organism: Sorghum bicolor
Source: SorghumBicolorCyc table of 20230103 (computationally predicted pathway/genome database)

Identifier: GLYOXYLATE-BYPASS
Synonyms: glyoxylate bypass; glyoxylate shunt
Pathway class: Generation of Precursor Metabolites and Energy
Linked pathways: acetyl-CoA -> pyruvate decarboxylation to acetyl CoA; succinate -> Biosynthesis
Evidence in the reference record: experimental

Summary (from the reference record of this pathway):
General Information: The glyoxylate cycle is involved primarily in the conversion of lipids into carbohydrates, which occurs in germinating oil seeds (for an overview, see superpathway of glyoxylate cycle and fatty acid degradation). This pathway is essentially a modified version of the TCA cycle (see TCA cycle II (plants and fungi)) that bypasses those steps in the cycle that lead to a loss of CO2. This pathway uses a two-step bypass (compared to the TCA cycle), which converts D-isocitrate to form succinate and (S)-malate via the formation of glyoxylate. The two enzymes responsible for this bypass are isocitrate lyase (EC 4.1.3.1) and malate synthase (EC 2.3.3.9).

Steps:
1. acetyl-CoA + H2O + oxaloacetate => citrate + coenzyme A + H+ (EC 2.3.3.3, 2.3.3.16, 2.3.3.1; CITSYN-RXN)
   enzyme: citrate synthase, encoded by Sobic.004G101900, Sobic.004G078000
   follows step 6
2. citrate <=> cis-aconitate + H2O (EC 4.2.1.3; ACONITATEDEHYDR-RXN)
   enzyme: citrate hydro-lyase (cis-aconitate-forming), encoded by Sobic.007G068100, Sobic.001G512800, Sobic.006G000100, Sobic.002G316900
3. cis-aconitate + H2O <=> D-threo-isocitrate (EC 4.2.1.3; ACONITATEHYDR-RXN)
   enzyme: cis-aconitate hydratase, encoded by Sobic.007G068100, Sobic.001G512800, Sobic.006G000100, Sobic.002G316900
4. D-threo-isocitrate => glyoxylate + succinate (EC 4.1.3.1; ISOCIT-CLEAV-RXN)
   enzyme: isocitrate lyase, encoded by Sobic.002G324000
5. acetyl-CoA + H2O + glyoxylate => H+ + (S)-malate + coenzyme A (EC 2.3.3.9; MALSYN-RXN)
   enzyme: malate synthase A, encoded by Sobic.006G127100
6. (S)-malate + NAD+ <=> oxaloacetate + NADH + H+ (EC 1.1.1.37; MALATE-DEH-RXN)
   enzyme: malate dehydrogenase, encoded by Sobic.003G238500, Sobic.009G240700, Sobic.008G186200, Sobic.007G137600, Sobic.001G073900, Sobic.001G219300, Sobic.006G170800, Sobic.002G385700, Sobic.002G309400

Genes (17): Sobic.004G101900, Sobic.004G078000, Sobic.007G068100, Sobic.001G512800, Sobic.006G000100, Sobic.002G316900, Sobic.002G324000, Sobic.006G127100, Sobic.003G238500, Sobic.009G240700, Sobic.008G186200, Sobic.007G137600, Sobic.001G073900, Sobic.001G219300, Sobic.006G170800, Sobic.002G385700, Sobic.002G309400
